# Vancomycin resistance - Nocardia mangyaensis
KEGG pathway nsl01502
Organism: Nocardia mangyaensis (Prokaryotes > Bacteria > Actinomycetota > Nocardia)
Derived from the reference map by orthology, which does not show that the pathway is active here.
Class: Human Diseases > Drug resistance: antimicrobial

Vancomycin (VCM) is a glycopeptide antibiotic agent that inhibits the synthesis of peptidolgycan in the production of bacterial cell walls. It is active in most Gram-positive bacteria and acts by binding to the D-Ala-D-Ala C-terminus of pentapeptide, thus blocking the addition of subunits to the peptidoglycan backbone. The resistance to VCM was first described among enterococci in the late 1980s in Europe. Subsequently, vancomycin-resistant enteococci (VRE) have been observed in many countries. The genes encoding resistance are carried on plasmids that can tranfer themselves from cell to cell and on tranponsons that can jump from plamids to the chromosome. Up to now, at least six resistance operon types are characterized, namely VanA, VanB, VanC, VanD, VanE and VanG. The VanA and VanB operons are detected on plasmids or in the chromosome, whereas the rest are found in the chromosome. In addition, Streptomyces, which is non-pathogenic, non-glycopeptide-producing actinomycete, also shows high-level resistance to VCM. In Streptomyces, novel genes (vanK and vanJ) are characterized with no counterparts found in the resistance clusters of pathogenic bacteria. The expression of vancomycin resistance pathway is induced by the VanS-VanR two component system, and D-Ala-D-Lac or D-Ala-D-Ser dipsipeptides are formed in place of D-Ala-D-Ala dipeptide. Thus, VCM cannot bind to pentadepsipeptide[D-Lac] or pentadepsipeptide[D-Ser]. The D-Ala-D-Lac variation shows high levels of resistance to VCM, especially in VanA type, wheras the D-Ala-D-Ser variation shows low levels of resistance. The modified pepidoglycan can interact with cross-linking enzymes (PBPs), thus cell wall is successfully formed.

Genes:
- BOX37_21865: D-alanine--D-alanine ligase A [K01921; EC 6.3.2.4]
- BOX37_04320: alanine racemase [K01775; EC 5.1.1.1]
- BOX37_09055: UDP-N-acetylmuramoyl-tripeptide--D-alanyl-D-alanine ligase [K01929; EC 6.3.2.10]
- BOX37_23670: hypothetical protein [K01929; EC 6.3.2.10]
- BOX37_09060: phospho-N-acetylmuramoyl-pentapeptide-transferase [K01000; EC 2.7.8.13]
- BOX37_20220: phospho-N-acetylmuramoyl-pentapeptide-transferase [K01000; EC 2.7.8.13]
- BOX37_09075: undecaprenyldiphospho-muramoylpentapeptide beta-N-acetylglucosaminyltransferase [K02563; EC 2.4.1.227]
- BOX37_11310: peptidase M15 [K07260; EC 3.4.17.14]
